Organism: Chara braunii
Source: MapMan bin assignment (PLAZA 5.0)

Genes assigned to this bin (1):
- CBR_g54040

MapMan bin: Coenzyme metabolism > phylloquinone biosynthesis > 1,4-dihydroxy-2-naphthoyl-CoA thioesterase (MenH/DHNAT)
Identifier: 7.14.6
Parent bin: Coenzyme metabolism > phylloquinone biosynthesis
